Heme O biosynthesis in Pseudooceanicola lipolyticus

Class: Porphyrin-containing compound metabolism. Proteins placed by automatic annotation (unreviewed entries).

Sub-pathway: heme O from protoheme
Step 1 of 1: heme o synthase (EC 2.5.1.141). Genes: ctaB (CVM52_18160, A0A2M8IXI8)
  heme b + (2E,6E)-farnesyl diphosphate + H2O = Fe(II)-heme o + diphosphate [RHEA:28070]
